GMP biosynthesis in Pseudobutyrivibrio xylanivorans DSM 14809

Class: Purine metabolism. Proteins placed by automatic annotation (unreviewed entries).

Sub-pathway: GMP from XMP (L-Gln route)
Step 1 of 1: GMP synthase (glutamine-hydrolyzing) (EC 6.3.5.2). Genes: guaA (SAMN02745725_00064, A0A1M6A220)
  XMP + L-glutamine + ATP + H2O = GMP + L-glutamate + AMP + diphosphate + 2 H(+) [RHEA:11680]
